# Gphb5
Organism: Rattus norvegicus

Receptors in cell-cell communication lists:
Tshr (Thyrotropin receptor): listed by ConnectomeDB2025; inferred from the human pair; PMID 16210345